MapMan bin: Protein biosynthesis > organelle machinery > plastidial ribosome > plastidial ribosome-associated proteins
Species: Allium sativum
Database: MapMan bin assignment (PLAZA 5.0)
Identifier: 17.7.2.3
Parent bin: Protein biosynthesis > organelle machinery > plastidial ribosome
Child terms with annotated genes: Protein biosynthesis > organelle machinery > plastidial ribosome > plastidial ribosome-associated proteins > hibernation-promoting factor (PSRP1) (1); Protein biosynthesis > organelle machinery > plastidial ribosome > plastidial ribosome-associated proteins > ribosome biogenesis factor (PAC) (2); Protein biosynthesis > organelle machinery > plastidial ribosome > plastidial ribosome-associated proteins > ribosome biogenesis factor (CRASS) (1); Protein biosynthesis > organelle machinery > plastidial ribosome > plastidial ribosome-associated proteins > ribosome biogenesis factor (RsgA) (2); Protein biosynthesis > organelle machinery > plastidial ribosome > plastidial ribosome-associated proteins > ribosome biogenesis factor (CGL20) (3); Protein biosynthesis > organelle machinery > plastidial ribosome > plastidial ribosome-associated proteins > ribosome biogenesis factor (RBF1) (1); Protein biosynthesis > organelle machinery > plastidial ribosome > plastidial ribosome-associated proteins > ribosome biogenesis GTPase (RgbA) (1)

Protein biosynthesis > organelle machinery > plastidial ribosome > plastidial ribosome-associated proteins > hibernation-promoting factor (PSRP1) (1):
- Asa7G04804

Protein biosynthesis > organelle machinery > plastidial ribosome > plastidial ribosome-associated proteins > ribosome biogenesis factor (PAC) (2):
- Asa1G03692
- Asa7G05959

Protein biosynthesis > organelle machinery > plastidial ribosome > plastidial ribosome-associated proteins > ribosome biogenesis factor (CRASS) (1):
Asa3G02046

Protein biosynthesis > organelle machinery > plastidial ribosome > plastidial ribosome-associated proteins > ribosome biogenesis factor (RsgA) (2):
- Asa7G01209
- Asa7G01211

Protein biosynthesis > organelle machinery > plastidial ribosome > plastidial ribosome-associated proteins > ribosome biogenesis factor (CGL20) (3):
Asa2G06607, Asa4G00399, Asa5G02000

Protein biosynthesis > organelle machinery > plastidial ribosome > plastidial ribosome-associated proteins > ribosome biogenesis factor (RBF1) (1):
- Asa5G03063

Protein biosynthesis > organelle machinery > plastidial ribosome > plastidial ribosome-associated proteins > ribosome biogenesis GTPase (RgbA) (1):
- Asa7G01343
